L-tryptophan biosynthesis in Teredinibacter turnerae T7901

Class: Amino-acid biosynthesis. Proteins placed by automatic annotation (unreviewed entries).

Sub-pathway: L-tryptophan from chorismate
Step 1 of 5: anthranilate synthase (EC 4.1.3.27). Genes: trpE (TERTU_3137, C5BPB0)
  chorismate + L-glutamine = anthranilate + pyruvate + L-glutamate + H(+) [RHEA:21732]
Step 3 of 5: phosphoribosylanthranilate isomerase (EC 5.3.1.24). Genes: trpF (TERTU_2496, C5BL61)
  N-(5-phospho-beta-D-ribosyl)anthranilate = 1-(2-carboxyphenylamino)-1-deoxy-D-ribulose 5-phosphate [RHEA:21540]
Step 4 of 5: indole-3-glycerol-phosphate synthase (EC 4.1.1.48). Genes: trpC (TERTU_3127, C5BPA2)
  1-(2-carboxyphenylamino)-1-deoxy-D-ribulose 5-phosphate + H(+) = (1S,2R)-1-C-(indol-3-yl)glycerol 3-phosphate + CO2 + H2O [RHEA:23476]
Step 5 of 5: tryptophan synthase (EC 4.2.1.20). Genes: trpA_1 (TERTU_2494, C5BL59), trpB_1 (TERTU_2495, C5BL60), trpB_2 (TERTU_2817, C5BMQ6), trpA_2 (TERTU_2818, C5BMQ7)
  (1S,2R)-1-C-(indol-3-yl)glycerol 3-phosphate + L-serine = D-glyceraldehyde 3-phosphate + L-tryptophan + H2O [RHEA:10532]
